EMBL GEMs Paenibacillus donghaensis KCTC 13049: PHAs Metabolism
Organism: Paenibacillus donghaensis KCTC 13049
4 reactions and 1 gene.
The model file names no subsystems; reactions are grouped by the subsystem or pathway that their identifiers have in BiGG, VMH, KEGG or MetaCyc, so a group may be only a fragment of its pathway.

1. 3 Hydroxyacyl ACPCoA Transacylase
   (R)-3-Hydroxydodecanoyl-[acyl-carrier protein] + CoA <=> Acyl carrier protein + (R)-3-Hydroxydodecanoyl-CoA  (cytosol)

2. 3 Hydroxyacyl ACPCoA Transacylase
   (R)-3-Hydroxytetradecanoyl-[acyl-carrier protein] + CoA <=> Acyl carrier protein + (R)-3-hydroxytetradecanoyl-coa  (cytosol)

3. 3R  3 Hydroxyacyl CoANADP oxidoreductase, EC 1.1.1.36
   3-Oxotetradecanoyl-CoA + H+ + NADPH <=> NADP+ + (R)-3-hydroxytetradecanoyl-coa  (cytosol)
   Genes: WP_087914217.1

4. R  Hydroxyacyl CoANADP oxidoreductase
   3-Oxododecanoyl-CoA + H+ + NADPH <=> NADP+ + (R)-3-Hydroxydodecanoyl-CoA  (cytosol)
   Genes: WP_087914217.1